One subsystem of Path2Models BMID000000140797, a genome-scale metabolic model of Brucella canis (strain ATCC 23365 / NCTC 10854): 5 reactions and 7 genes.
The model assigns no subsystems; reactions are grouped by the KEGG pathway of their KEGG reaction, so a group may be only a fragment of its pathway. Arrows are two-way because the pipeline did not curate directions.

- H2O + hydrogen phosphonatoacetate(2-) <=> H(+) + acetate + phosphate in the intracellular. Phosphonoacetate phosphonohydrolase (EC 3.11.1.2), encoded by BCAN_RS06780. KEGG R00318.
- H(+) + CoA + N-acetyl demethylphosphinothricin <=> acetyl-CoA(4-) + demethyl-phosphinothricin in the intracellular. acetyl-CoA:demethylphosphinothricin N-acetyltransferase (EC 2.3.1.-), encoded by BCAN_RS00430 or BCAN_RS07665. KEGG R08871.
- (2-aminoethyl)phosphonic acid zwitterion <=> 1-hydroxy-2-aminoethylphosphonic acid in the intracellular. R04249 (EC 1.1.99.-), encoded by BCAN_RS09425 or BCAN_RS14560. KEGG R04249.
- 2 H(+) + diphosphate(3-) + alpha-D-ribose 1-methylphosphonate 5-phosphate <=> alpha-D-ribose 1-methylphosphonate 5-triphosphate + H2O in the intracellular. RXN0-6733.c (EC 3.6.1.63), encoded by BCAN_RS03975. KEGG R10186.
- kegg_C20440 + H2O <=> alpha-D-ribose 1,5-bisphosphate in the intracellular. alpha-D-Ribose-1,2-cyclic-phosphate-5-phosphate + H2O <=> D-Ribose 1,5-bisphosphate (EC 3.1.4.55), encoded by BCAN_RS04630. KEGG R10205.

Subsystem: Phosphonate and phosphinate metabolism